MapMan bin: Protein homeostasis > proteolysis > metallopeptidase activities > FtsH endopeptidase activities > FtsH plastidial protease complexes > component FtsH1/2/5/6/8
Species: Arabidopsis thaliana
Database: MapMan bin assignment (MapMan store resource 532)
Identifier: 19.4.5.8.2.1
Parent bin: Protein homeostasis > proteolysis > metallopeptidase activities > FtsH endopeptidase activities > FtsH plastidial protease complexes

Genes assigned to this bin (5):
FTSH1, FTSH6, FTSH8, VAR1, VAR2
